Organism: Erigeron canadensis
Source: MapMan bin assignment (PLAZA 5.0)

Genes assigned to this bin (3):
- ECA246G2167
- ECA240G1445
- ECA233G1943

MapMan bin: Protein biosynthesis > ribosome biogenesis > small ribosomal subunit (SSU) > SSU proteome > component RPS8
Identifier: 17.1.3.1.9
Parent bin: Protein biosynthesis > ribosome biogenesis > small ribosomal subunit (SSU) > SSU proteome
